A KEGG organism pathway
Organism: Eggerthella guodeyinii (Prokaryotes > Bacteria > Actinomycetota > Eggerthella)
Derived from the reference map by orthology, which does not show that the pathway is active here.

## Reaction sequence 1
(1) L-Aspartate => 4-Phospho-L-aspartate. ATP + L-Aspartate <=> ADP + 4-Phospho-L-aspartate (R00480, EC 2.7.2.4). Catalysed by aspartate kinase: GS424_015295.
(2) 4-Phospho-L-aspartate => L-Aspartate 4-semialdehyde. L-Aspartate 4-semialdehyde + Orthophosphate + NADP+ <=> 4-Phospho-L-aspartate + NADPH + H+ (R02291, EC 1.2.1.11). Catalysed by aspartate-semialdehyde dehydrogenase: GS424_015290.
(3) L-Aspartate 4-semialdehyde <=> L-Homoserine. L-Homoserine + NAD+ <=> L-Aspartate 4-semialdehyde + NADH + H+ (R01773, EC 1.1.1.3). Catalysed by homoserine dehydrogenase: GS424_001635. Alternatively: L-Homoserine + NADP+ <=> L-Aspartate 4-semialdehyde + NADPH + H+ (R01775, EC 1.1.1.3). Catalysed by homoserine dehydrogenase: GS424_001635.
(4) L-Homoserine => O-Phospho-L-homoserine. ATP + L-Homoserine <=> ADP + O-Phospho-L-homoserine (R01771, EC 2.7.1.39). Catalysed by phosphoserine / homoserine phosphotransferase: thrH (GS424_007865).
(5) O-Phospho-L-homoserine => L-Threonine. O-Phospho-L-homoserine + H2O <=> L-Threonine + Orthophosphate (R01466, EC 4.2.3.1). Catalysed by threonine synthase: GS424_003370.

## Reaction sequence 2
(1) 3-Phospho-D-glycerate <=> 3-Phosphonooxypyruvate. 3-Phospho-D-glycerate + NAD+ <=> 3-Phosphonooxypyruvate + NADH + H+ (R01513, EC 1.1.1.95). Catalysed by D-3-phosphoglycerate dehydrogenase / 2-oxoglutarate reductase: GS424_004695, GS424_010630.
(2) 3-Phosphonooxypyruvate <=> O-Phospho-L-serine. O-Phospho-L-serine + 2-Oxoglutarate <=> 3-Phosphonooxypyruvate + L-Glutamate (R04173, EC 2.6.1.52). Catalysed by phosphoserine aminotransferase: serC (GS424_007050).
(3) O-Phospho-L-serine => L-Serine. O-Phospho-L-serine + H2O <=> L-Serine + Orthophosphate (R00582, EC 3.1.3.3). Catalysed by phosphoserine / homoserine phosphotransferase: thrH.

## Further reactions
Glycine <=> L-Serine. 5,10-Methylenetetrahydrofolate + Glycine + H2O <=> Tetrahydrofolate + L-Serine (R00945, EC 2.1.2.1). Catalysed by glycine hydroxymethyltransferase: GS424_005080.
L-Serine => Pyruvate. L-Serine <=> Pyruvate + Ammonia (R00220, EC 4.3.1.17). Catalysed by L-serine dehydratase: sdaAA (GS424_012515).
L-Threonine <=> Glycine. L-Threonine <=> Glycine + Acetaldehyde (R00751, EC 4.1.2.48). Catalysed by threonine aldolase: GS424_016870.
Glycine => Guanidinoacetate. L-Arginine + Glycine <=> L-Ornithine + Guanidinoacetate (R00565, EC 2.1.4.1). Catalysed by glycine amidinotransferase: GS424_000785, GS424_005950.
Glycine <=> L-Allothreonine. L-Allothreonine <=> Glycine + Acetaldehyde (R06171, EC 4.1.2.48). Catalysed by threonine aldolase: GS424_016870.
L-Serine => L-Tryptophan. L-Serine + Indoleglycerol phosphate <=> L-Tryptophan + D-Glyceraldehyde 3-phosphate + H2O (R02722, EC 4.2.1.20). Catalysed by tryptophan synthase beta chain: GS424_006365.
D-Glycerate <=> Hydroxypyruvate. D-Glycerate + NAD+ <=> Hydroxypyruvate + NADH + H+ (R01388, EC 1.1.1.29, 1.1.1.81). Catalysed by glycerate dehydrogenase: GS424_014850; hydroxypyruvate reductase: GS424_013970.
D-Glycerate <=> Hydroxypyruvate. D-Glycerate + NADP+ <=> Hydroxypyruvate + NADPH + H+ (R01392, EC 1.1.1.81). Catalysed by hydroxypyruvate reductase: GS424_013970.
2-Phospho-D-glycerate <=> 3-Phospho-D-glycerate (R01518, EC 5.4.2.12). Catalysed by 2,3-bisphosphoglycerate-independent phosphoglycerate mutase: GS424_010095.

This pathway is Glycine, serine and threonine metabolism - Eggerthella guodeyinii.
KEGG pathway egd00260
Class: Metabolism > Amino acid metabolism

Serine is derived from 3-phospho-D-glycerate, an intermediate of glycolysis, and glycine is derived from serine. Threonine is an essential amino acid, which animals cannot synthesize. In bacteria and plants, threonine is derived from aspartate.

## Modules complete in this genome
Serine biosynthesis, glycerate-3P => serine (M00020)
Threonine biosynthesis, aspartate => homoserine => threonine (M00018)
